Organism: Saccharum spontaneum
Source: WildsugarcaneCyc enzyme list, placed on PMN pathways by enzyme name (computationally predicted pathway/genome database)

Reaction steps:
1. chorismate => prephenate (EC 5.4.99.5)
   enzyme: chorismate mutase, encoded by SSPON.04G0016890-3C, SSPON.03G0005810-1A, SSPON.04G0016890-4D, SSPON.03G0005810-2B, SSPON.03G0005810-3C, SSPON.06G0005600-1A, SSPON.06G0005610-1A, SSPON.06G0005600-2B, SSPON.03G0005810-1P, SSPON.03G0005810-4D, SSPON.06G0005600-3C, SSPON.06G0005600-4D, SSPON.04G0016890-1A, SSPON.04G0016890-2B
2. prephenate + L-aspartate <=> L-arogenate + oxaloacetate (EC 2.6.1.78)
   no enzyme is linked to this step in the database
3. prephenate + L-glutamate <=> L-arogenate + 2-oxoglutarate (EC 2.6.1.79)
   no enzyme is linked to this step in the database
   follows step 1
4. L-arogenate + NAD+ => L-tyrosine + CO2 + NADH (EC 1.3.1.43)
   enzyme: arogenate dehydrogenase, encoded by SSPON.08G0001800-1A, SSPON.08G0007790-1A, SSPON.08G0007790-1T, SSPON.08G0001800-1T, SSPON.08G0001800-2B, SSPON.08G0007790-2B, SSPON.08G0001800-1P, SSPON.08G0001800-3C, SSPON.08G0029100-1D
   follows step 2

Genes (23): SSPON.04G0016890-3C, SSPON.03G0005810-1A, SSPON.04G0016890-4D, SSPON.03G0005810-2B, SSPON.03G0005810-3C, SSPON.06G0005600-1A, SSPON.06G0005610-1A, SSPON.06G0005600-2B, SSPON.03G0005810-1P, SSPON.03G0005810-4D, SSPON.06G0005600-3C, SSPON.06G0005600-4D, SSPON.04G0016890-1A, SSPON.04G0016890-2B, SSPON.08G0001800-1A, SSPON.08G0007790-1A, SSPON.08G0007790-1T, SSPON.08G0001800-1T, SSPON.08G0001800-2B, SSPON.08G0007790-2B, SSPON.08G0001800-1P, SSPON.08G0001800-3C, SSPON.08G0029100-1D

This is the pathway L-tyrosine biosynthesis III

Identifier: PWY-6120
Pathway class: L-tyrosine Biosynthesis
Expected taxonomic range: Embryophyta; Fungi; Bacteria
References: PMID 12354106, 4206476, 4379953, 15171683, 2590341

Summary (from the reference record of this pathway):
General Background The three aromatic amino acids, L-tryptophan, L-tyrosine, and L-phenylalanine, derived from the common precursor chorismate, are constituents of proteins, and precursors of many plant secondary metabolites. Two steps are required for conversion of prephenate to L-tyrosine: a dehydrogenation/decarboxylation and a transamination. Two possible routes for this conversion are known. In the route described in tyrosine biosynthesis I the decarboxylation occurs first, resulting in the intermediate 4-hydroxyphenylpyruvate, followed by a transamination to L-tyrosine. In the second route, described here, transamination occurs first, resulting in formation of L-arogenate, which is subsequently decarboxylated to L-tyrosine. While the first route has been confirmed in many microorganisms, including E.coli and yeast, some other bacteria, including cyanobacteria, as well as many plants, employ the arogenate route [PMID 4206476, 3298985]. The two routes have been reported to co-exist in many microorganisms. In addition, the 4-hydroxyphenylpyruvate route cannot be completely ruled out for plants based on these facts: 1) early studies detected prephenate dehydrogenase activity in mung bean shoots [PMID 4379953]. 2) the Arabidopsis arogenate dehydrogenase TyrAAT2 presents a weak prephenate dehydrogenase activity [PMID 12354106], even though the high Km for prephenate and low specific activity of prephenate dehydrogenase reaction indicates the reaction is unlikely physiologically significant. Two types of arogenate dehydrogenase are known, that utilze either NADP+ or NAD+. These two types are described by the pathways tyrosine biosynthesis II and tyrosine biosynthesis III, respectively. About This Pathway The two key reactions in this pathway are catalyzed by the enzymes prephenate aminotransferase and arogenate dehydrogenase, respectively. Arogenate is the branch-point and the immediate precursor for the synthesis of both tyrosine and phenylalanine. Arogenate dehydrogenase is the key enzyme channeling arogenate towards tyrosine synthesis. Its activity is strongly feedback inhibited by tyrosine. The Arabidopsis arogenate dehydrogenase [PMID 12354106], as well as the enzyme from the cyanobacterium Synechocystis sp. PCC 6803 [PMID 15171683], are strictly NADP-dependent (see tyrosine biosynthesis II). The enzymes from maize and the actinobacterium Actinoplanes missouriensis [PMID 2590341] are strictly NAD-dependent.
